1-deoxy-D-xylulose 5-phosphate biosynthesis in Mycolicibacterium aromaticivorans JS19b1 = JCM 16368

Class: Metabolic intermediate biosynthesis. Proteins placed by automatic annotation (unreviewed entries).

Sub-pathway: 1-deoxy-D-xylulose 5-phosphate from D-glyceraldehyde 3-phosphate and pyruvate
Step 1 of 1: 1-deoxy-D-xylulose-5-phosphate synthase (EC 2.2.1.7). Genes: dxs (Y900_002380, A0A064CDS3)
  D-glyceraldehyde 3-phosphate + pyruvate + H(+) = 1-deoxy-D-xylulose 5-phosphate + CO2 [RHEA:12605]
